3',5'-cyclic di-GMP biosynthesis in Enterobacter genomosp. O

Class: Purine metabolism. Proteins placed by automatic annotation (unreviewed entries).

Member: diguanylate cyclase (EC 2.7.7.65). Genes: AWI28_09290 (A0A0X4EWM6)
  2 GTP = 3',3'-c-di-GMP + 2 diphosphate [RHEA:24898]
